Proline biosynthesis in arsenite-oxidising bacterium NT-25

Genome GCA_902502875.2 (Alphaproteobacteria); 4 of 4 orthologous groups present.

- ProB, Glutamate 5-kinase (COG0263; EC 2.7.2.11): RNT25_03487 (CAD6617896.1, 391 aa)
  L-glutamate + ATP = L-glutamyl 5-phosphate + ADP
- ProA, Gamma-glutamyl phosphate reductase (COG0014; EC 1.2.1.41): RNT25_03488 (CAD6617900.1, 428 aa)
  L-glutamate 5-semialdehyde + phosphate + NADP(+) = L-glutamyl 5-phosphate + NADPH + H(+)
- ProC, Pyrroline-5-carboxylate reductase (COG0345; EC 1.5.1.2): RNT25_02663 (CAD6614371.1, 273 aa)
  (1) L-proline + NAD(+) = (S)-1-pyrroline-5-carboxylate + NADH + 2 H(+). (2) L-proline + NADP(+) = (S)-1-pyrroline-5-carboxylate + NADPH + 2 H(+)
- OCDMu, Ornithine cyclodeaminase (COG2423; EC 4.3.1.12): RNT25_00041 (CAD6595436.1, 337 aa), RNT25_04030 (CAD6620757.1, 355 aa)
  L-ornithine = L-proline + NH4(+)
